A KEGG organism pathway
Organism: Kitasatospora sp. MMS16-BH015 (Prokaryotes > Bacteria > Actinomycetota > Kitasatospora)
Genes are placed on KEGG's reference pathway by orthology. The organism may not use every step.

## Reactions
  cis-4-Hydroxy-D-proline => 1-Pyrroline-4-hydroxy-2-carboxylate. cis-4-Hydroxy-D-proline + Acceptor <=> 1-Pyrroline-4-hydroxy-2-carboxylate + Reduced acceptor (R11428, EC 1.5.99.-). Catalysed by D-hydroxyproline dehydrogenase subunit beta: CFP65_1305; D-hydroxyproline dehydrogenase subunit alpha: CFP65_1303.
  1-Pyrroline-4-hydroxy-2-carboxylate => 2,5-Dioxopentanoate. 1-Pyrroline-4-hydroxy-2-carboxylate + H2O <=> 2,5-Dioxopentanoate + Ammonia (R02280, EC 3.5.4.22). Catalysed by 1-pyrroline-4-hydroxy-2-carboxylate deaminase: CFP65_1302.
  L-Alanine <=> D-Alanine (R00401, EC 5.1.1.1). Catalysed by alanine racemase: CFP65_2919.
  D-Alanine => D-Alanyl-D-alanine. ATP + 2 D-Alanine <=> ADP + Orthophosphate + D-Alanyl-D-alanine (R01150, EC 6.3.2.4). Catalysed by D-alanine-D-alanine ligase: CFP65_5118.
  D-Alanine => O-D-Alanyl-poly(ribitol phosphate). ATP + D-Alanine + Poly(ribitol phosphate) <=> AMP + Diphosphate + O-D-Alanyl-poly(ribitol phosphate) (R02718, EC 6.1.1.13). Catalysed by D-alanine--poly(phosphoribitol) ligase subunit 1: CFP65_0779, CFP65_5861.
  D-Glutamine => D-Glutamate. D-Glutamine + H2O <=> D-Glutamate + Ammonia (R01579, EC 3.5.1.2). Catalysed by glutaminase: CFP65_0428, CFP65_6970, CFP65_5283; phosphoribosylformylglycinamidine synthase subunit PurQ / glutaminase: CFP65_3689.
  D-Glutamate => UDP-N-acetylmuramoyl-L-alanyl-D-glutamate. ATP + UDP-N-acetylmuramoyl-L-alanine + D-Glutamate <=> ADP + Orthophosphate + UDP-N-acetylmuramoyl-L-alanyl-D-glutamate (R02783, EC 6.3.2.9). Catalysed by UDP-N-acetylmuramoylalanine--D-glutamate ligase: CFP65_1856.
  L-Glutamate <=> D-Glutamate (R00260, EC 5.1.1.3). Catalysed by glutamate racemase: CFP65_6705.
  L-Proline <=> D-Proline (R01255, EC 5.1.1.4). Catalysed by proline racemase: CFP65_1299, CFP65_1301.
  LL-2,6-Diaminoheptanedioate <=> meso-2,6-Diaminoheptanedioate (R02735, EC 5.1.1.7). Catalysed by diaminopimelate epimerase: CFP65_5225.
  meso-2,6-Diaminoheptanedioate => L-Lysine. meso-2,6-Diaminoheptanedioate <=> L-Lysine + CO2 (R00451, EC 4.1.1.20). Catalysed by diaminopimelate decarboxylase: CFP65_3131, CFP65_4955.

## Compounds on the reference map, across all species
Pyruvate; L-Glutamate; 2-Oxoglutarate; Oxaloacetate; Glycine; L-Alanine; L-Lysine; L-Aspartate; L-Arginine; L-Glutamine; L-Serine; L-Methionine; L-Ornithine; L-Phenylalanine; Acetaldehyde; L-Cysteine; D-Alanine; Putrescine; L-Histidine; L-Proline; Phenylpyruvate; L-Threonine; D-Glutamate; D-Aspartate; 5-Aminopentanoate; 2,5-Dioxopentanoate; D-Ornithine; N-Acetyl-L-glutamate; LL-2,6-Diaminoheptanedioate; meso-2,6-Diaminoheptanedioate; UDP-N-acetylmuramoyl-L-alanyl-D-glutamate; D-Lysine; D-Serine; D-Proline; D-Arginine; D-Cysteine; D-Glutamine; D-Threonine; D-Methionine; D-Alanyl-D-alanine; 5-Amino-2-oxopentanoic acid; Hydroxyproline; 4-Methylthio-2-oxobutanoic acid; Bacitracin; Cadaverine; D-Lombricine; 5-Oxo-D-proline; D-Phenylalanine; N-Phospho-D-lombricine; 6-Amino-2-oxohexanoate; 2-Amino-4-oxopentanoic acid; cis-4-Hydroxy-D-proline; 1-Pyrroline-2-carboxylate; 5-Guanidino-2-oxopentanoate; 5-D-Glutamyl-D-glutamyl-peptide; (2R,4S)-2,4-Diaminopentanoate; O-D-Alanyl-poly(ribitol phosphate); 1-Pyrroline-4-hydroxy-2-carboxylate; D-Alanyl-alanyl-poly(glycerolphosphate); (2R,5S)-2,5-Diaminohexanoate; N-Acetyl-D-phenylalanine; 2-Amino-5-oxohexanoate; Linatine; 2-Oxo-4-hydroxy-5-aminovalerate; Pyrrole-2-carboxylate; D-Histidine; Staphylopine; (2S)-2-Amino-4-{[(1R)-1-carboxy-2-(1H-imidazol-4-yl)ethyl]amino}butanoate; N-Acetyl-D-glutamate

The pathway described above: D-Amino acid metabolism - Kitasatospora sp. MMS16-BH015
KEGG pathway kit00470
Class: Metabolism > Metabolism of other amino acids

## Related pathways
  Glycolysis / Gluconeogenesis; Citrate cycle (TCA cycle); Alanine, aspartate and glutamate metabolism; Glycine, serine and threonine metabolism; Cysteine and methionine metabolism; Lysine biosynthesis; Lysine degradation; Arginine and proline metabolism; Histidine metabolism; Phenylalanine metabolism; Peptidoglycan biosynthesis; Pyruvate metabolism
